4 hydroxyphenylacetate catabolism in Bacillus litoralis C44
Subsystem of EMBL GEMs Bacillus litoralis C44, a genome-scale metabolic model of Bacillus litoralis C44. It holds 5 reactions and 3 genes.
The model file names no subsystems; reactions are grouped by the subsystem or pathway that their identifiers have in BiGG, VMH, KEGG or MetaCyc, so a group may be only a fragment of its pathway.

reaction | equation | compartment | EC | gene rule | PMID
4 hydroxyphenylacetate 3 monooxygenase nadh | H+ + NADH + O2 + 4-Hydroxyphenylacetate → H2O + NAD+ + 3-4-Dihydroxyphenylacetate | cytosol | 1.14.14.9 | WP_083964561.1 | -
3 4 dihydroxyphenylacetate 2 3 dioxygenase | O2 + 3-4-Dihydroxyphenylacetate → H+ + 2-Hydroxy-5-carboxymethylmuconate-Semialdehyde | cytosol | 1.13.11.15 | - | -
4 carboxy 2 hydroxymuconate 6 semialdehyde dehydrogenase | H2O + NAD+ + 2-Hydroxy-5-carboxymethylmuconate-Semialdehyde → 2 H+ + NADH + 5-Carboxymethyl-2-hydroxymuconate | cytosol | 1.2.1.60 | - | -
5 carboxymethyl 2 hydroxymuconate delta isomerase | 5-Carboxymethyl-2-hydroxymuconate → 5-Carboxy-2-oxohept-3-enedioate | cytosol | 5.3.3.10 | WP_066329144.1 | -
5 carboxy 2 oxohept 3 enedioate decarboxylation | H+ + 5-Carboxy-2-oxohept-3-enedioate → CO2 + 2-Hydroxyhepta-2-4-dienedioate | cytosol | - | WP_066336503.1 | -